L-proline degradation into L-glutamate in Candidatus Methanoperedens nitratireducens

Class: Amino-acid degradation. Proteins placed by automatic annotation (unreviewed entries).

Sub-pathway: L-glutamate from L-proline
Step 1 of 2: proline dehydrogenase (EC 1.5.5.2). Genes: ANME2D_02784 (A0A062V4L2), MNV_60001 (A0A284VS59)
  L-proline + a quinone = (S)-1-pyrroline-5-carboxylate + a quinol + H(+) [RHEA:23784]
